MapMan bin: Nutrient uptake > metal homeostasis > iron > non-vascular plant-specific uptake > iron-uptake facilitator (FEA)
Species: Micromonas commoda
Database: MapMan bin assignment (PLAZA 5.0)
Identifier: 25.4.2.3.3
Parent bin: Nutrient uptake > metal homeostasis > iron > non-vascular plant-specific uptake

Genes assigned to this bin (1):
- MCO13G358
